Organism: Brassica napus
Source: MapMan bin assignment (PLAZA 5.0)

Genes assigned to this bin (3):
- C04p67770
- C04p07340
- A04p30090

MapMan bin: Cell cycle organisation > DNA replication > initiation > GINS DNA replication fork maintenance complex > component PSF3
Identifier: 13.2.2.5.3
Parent bin: Cell cycle organisation > DNA replication > initiation > GINS DNA replication fork maintenance complex
